Type V secretion system in Actinoalloteichus hoggarensis DSM 45943

Genome GCF_002234535.1 (Actinomycetota); 1 of 4 orthologous groups present.

- TamB, Autotransporter translocation and assembly protein TamB (COG2911): AHOG_RS27950 (WP_093943970.1, 741 aa)
Not found in this genome: FhaC (COG2831), Hia (COG5295), EstA (COG5571)
